Amino sugar and nucleotide sugar metabolism - Niallia taxi
KEGG pathway ntx00520
Organism: Niallia taxi (Prokaryotes > Bacteria > Bacilli > Niallia)
Derived from the reference map by orthology, which does not show that the pathway is active here.
Class: Metabolism > Carbohydrate metabolism

[UDP-MurNAc biosynthesis, Fru-6P => UDP-MurNAc (module M00995, complete in this genome)]
1. D-Fructose 6-phosphate => D-Glucosamine 6-phosphate. L-Glutamine + D-Fructose 6-phosphate <=> L-Glutamate + D-Glucosamine 6-phosphate (R00768, EC 2.6.1.16). Catalysed by glutamine---fructose-6-phosphate transaminase (isomerizing): glmS (NQZ71_01315).
2. D-Glucosamine 6-phosphate <=> alpha-D-Glucosamine 1-phosphate. alpha-D-Glucosamine 1-phosphate <=> D-Glucosamine 6-phosphate (R02060, EC 5.4.2.10). Catalysed by phosphoglucosamine mutase: glmM (NQZ71_01320).
3. alpha-D-Glucosamine 1-phosphate => N-Acetyl-alpha-D-glucosamine 1-phosphate. Acetyl-CoA + alpha-D-Glucosamine 1-phosphate <=> CoA + N-Acetyl-alpha-D-glucosamine 1-phosphate (R05332, EC 2.3.1.157). Catalysed by bifunctional UDP-N-acetylglucosamine pyrophosphorylase / glucosamine-1-phosphate N-acetyltransferase: glmU (NQZ71_02030).
4. N-Acetyl-alpha-D-glucosamine 1-phosphate => UDP-N-acetyl-alpha-D-glucosamine. UTP + N-Acetyl-alpha-D-glucosamine 1-phosphate <=> Diphosphate + UDP-N-acetyl-alpha-D-glucosamine (R00416, EC 2.7.7.23). Catalysed by bifunctional UDP-N-acetylglucosamine pyrophosphorylase / glucosamine-1-phosphate N-acetyltransferase: glmU.
5. UDP-N-acetyl-alpha-D-glucosamine => UDP-N-acetyl-3-(1-carboxyvinyl)-D-glucosamine. Phosphoenolpyruvate + UDP-N-acetyl-alpha-D-glucosamine <=> UDP-N-acetyl-3-(1-carboxyvinyl)-D-glucosamine + Orthophosphate (R00660, EC 2.5.1.7). Catalysed by UDP-N-acetylglucosamine 1-carboxyvinyltransferase: NQZ71_03375, murA (NQZ71_03520).
6. UDP-N-acetyl-3-(1-carboxyvinyl)-D-glucosamine => UDP-N-acetylmuramate. UDP-N-acetylmuramate + NAD+ <=> UDP-N-acetyl-3-(1-carboxyvinyl)-D-glucosamine + NADH + H+ (R03191, EC 1.3.1.98). Catalysed by UDP-N-acetylmuramate dehydrogenase: murB (NQZ71_01020). Alternatively: UDP-N-acetylmuramate + NADP+ <=> UDP-N-acetyl-3-(1-carboxyvinyl)-D-glucosamine + NADPH + H+ (R03192, EC 1.3.1.98). Catalysed by UDP-N-acetylmuramate dehydrogenase: murB.

[UDP-Glc biosynthesis, Glc => UDP-Glc (module M00549, complete in this genome)]
1. alpha-D-Glucose => alpha-D-Glucose 6-phosphate. ATP + alpha-D-Glucose <=> ADP + alpha-D-Glucose 6-phosphate (R01786, EC 2.7.1.2). Catalysed by glucokinase: NQZ71_08460.
2. alpha-D-Glucose 6-phosphate <=> D-Glucose 1-phosphate. D-Glucose 1-phosphate <=> alpha-D-Glucose 6-phosphate (R00959, EC 5.4.2.2). Catalysed by phosphoglucomutase: NQZ71_04600.
3. D-Glucose 1-phosphate <=> UDP-glucose. UTP + D-Glucose 1-phosphate <=> Diphosphate + UDP-glucose (R00289, EC 2.7.7.9). Catalysed by UTP--glucose-1-phosphate uridylyltransferase: galU (NQZ71_03990), galU (NQZ71_04625), galU (NQZ71_04665).

[UDP-Gal biosynthesis, Gal => UDP-Gal (module M00554, complete in this genome)]
1. alpha-D-Galactose => alpha-D-Galactose 1-phosphate. ATP + alpha-D-Galactose <=> ADP + alpha-D-Galactose 1-phosphate (R01092, EC 2.7.1.6). Catalysed by galactokinase: NQZ71_16695.
2. alpha-D-Galactose 1-phosphate <=> UDP-alpha-D-galactose. UDP-glucose + alpha-D-Galactose 1-phosphate <=> D-Glucose 1-phosphate + UDP-alpha-D-galactose (R00955, EC 2.7.7.12). Catalysed by UDPglucose--hexose-1-phosphate uridylyltransferase: galT (NQZ71_16705).

[UDP-GlcA/GalA biosynthesis, UDP-Glc => UDP-GlcA => UDP-GalA (module M00999, complete in this genome)]
1. UDP-glucose => UDP-glucuronate. UDP-glucose + H2O + 2 NAD+ <=> UDP-glucuronate + 2 NADH + 2 H+ (R00286, EC 1.1.1.22). Catalysed by UDPglucose 6-dehydrogenase: NQZ71_04215, NQZ71_04495.
2. UDP-glucuronate <=> UDP-D-galacturonate (R01385, EC 5.1.3.6). Catalysed by UDP-glucuronate 4-epimerase: NQZ71_04195.

[GDP-Man biosynthesis, Fru-6P => GDP-Man (module M01000, partly present)]
1. D-Fructose 6-phosphate <=> D-Mannose 6-phosphate. D-Mannose 6-phosphate <=> D-Fructose 6-phosphate (R00772, EC 5.3.1.8). Catalysed by mannose-6-phosphate isomerase: manA (NQZ71_11520); mannose-1-phosphate guanylyltransferase / mannose-6-phosphate isomerase: NQZ71_04210.
2. D-Mannose 6-phosphate <=> D-Mannose 1-phosphate. Reaction R01818. No gene is listed for this step.
3. D-Mannose 1-phosphate <=> GDP-mannose. GTP + D-Mannose 1-phosphate <=> Diphosphate + GDP-mannose (R00885, EC 2.7.7.13). Catalysed by mannose-1-phosphate guanylyltransferase / mannose-6-phosphate isomerase: NQZ71_04210.

[Further reactions]
- UDP-glucose <=> UDP-alpha-D-galactose (R00291, EC 5.1.3.2). Catalysed by UDP-glucose 4-epimerase: NQZ71_01065, galE (NQZ71_04640), NQZ71_07690, galE (NQZ71_16700).
- D-Glucosamine 6-phosphate => D-Fructose 6-phosphate. D-Glucosamine 6-phosphate + H2O <=> D-Fructose 6-phosphate + Ammonia (R00765, EC 3.5.99.6). Catalysed by glucosamine-6-phosphate deaminase: nagB (NQZ71_17050).
- UDP-N-acetyl-alpha-D-glucosamine <=> UDP-N-acetyl-D-mannosamine (R00420, EC 5.1.3.14). Catalysed by UDP-N-acetylglucosamine 2-epimerase (non-hydrolysing): wecB (NQZ71_12300).
- N-Acetyl-D-mannosamine 6-phosphate <=> N-Acetyl-D-glucosamine 6-phosphate. N-Acetyl-D-glucosamine 6-phosphate <=> N-Acetyl-D-mannosamine 6-phosphate (R02087, EC 5.1.3.9). Catalysed by N-acylglucosamine-6-phosphate 2-epimerase: NQZ71_24435.
- N-Acetyl-D-glucosamine 6-phosphate => D-Glucosamine 6-phosphate. N-Acetyl-D-glucosamine 6-phosphate + H2O <=> D-Glucosamine 6-phosphate + Acetate (R02059, EC 3.5.1.25). Catalysed by N-acetylglucosamine-6-phosphate deacetylase: nagA (NQZ71_17055).
- N-Acetyl-D-glucosamine => N-Acetyl-D-glucosamine 6-phosphate. Protein N(pi)-phospho-L-histidine + N-Acetyl-D-glucosamine <=> Protein histidine + N-Acetyl-D-glucosamine 6-phosphate (R05199, EC 2.7.1.193). Catalysed by sugar PTS system EIIA component: NQZ71_22670, NQZ71_25880; N-acetylglucosamine PTS system EIICBA or EIICB component: nagE (NQZ71_17035).
- Chitobiose => N-Acetyl-D-glucosamine. Chitobiose + H2O <=> 2 N-Acetyl-D-glucosamine (R00022, EC 3.2.1.52). Catalysed by hexosaminidase: NQZ71_24680.
- N-Acetylmuramic acid 6-phosphate <=> N-Acetyl-D-glucosamine 6-phosphate. (R)-Lactate + N-Acetyl-D-glucosamine 6-phosphate <=> N-Acetylmuramic acid 6-phosphate + H2O (R08555, EC 4.2.1.126). Catalysed by N-acetylmuramic acid 6-phosphate etherase: murQ (NQZ71_16435), murQ (NQZ71_17040).
- N-Acetylmuramate => N-Acetylmuramic acid 6-phosphate. N-Acetylmuramate + Protein N(pi)-phospho-L-histidine <=> N-Acetylmuramic acid 6-phosphate + Protein histidine (R08559, EC 2.7.1.192). Catalysed by sugar PTS system EIIA component: NQZ71_22670, NQZ71_25880.
- alpha-D-Glucose 6-phosphate <=> beta-D-Fructose 6-phosphate (R02740, EC 5.3.1.9). Catalysed by glucose-6-phosphate isomerase: NQZ71_06135.
- alpha-D-Glucose 6-phosphate <=> D-Fructose 6-phosphate (R13199, EC 5.3.1.9). Catalysed by glucose-6-phosphate isomerase: NQZ71_06135.
- D-Glucose 1-phosphate <=> ADP-glucose. ATP + D-Glucose 1-phosphate <=> Diphosphate + ADP-glucose (R00948, EC 2.7.7.27). Catalysed by glucose-1-phosphate adenylyltransferase: NQZ71_04850, NQZ71_06455, NQZ71_06460.
- 1,4-beta-D-Xylan => D-Xylose. D-Xylose + 1,4-beta-D-Xylan <=> 1,4-beta-D-Xylan + H2O (R01433, EC 3.2.1.37). Catalysed by xylan 1,4-beta-xylosidase: NQZ71_22375; xylan 1,4-beta-xylosidase: NQZ71_16320.
- Arabinan => L-Arabinose. Arabinan + H2O <=> Arabinan + L-Arabinose (R01762, EC 3.2.1.55). Catalysed by alpha-L-arabinofuranosidase: NQZ71_03980, NQZ71_16835, NQZ71_16845.
- D-Mannose => D-Mannose 6-phosphate. Protein N(pi)-phospho-L-histidine + D-Mannose <=> Protein histidine + D-Mannose 6-phosphate (R02630, EC 2.7.1.191). Catalysed by mannose PTS system EIIAB component: NQZ71_21235; mannose PTS system EIIC component: NQZ71_21230; mannose PTS system EIID component: NQZ71_21225.
- D-Fructose => D-Fructose 6-phosphate. ATP + D-Fructose <=> ADP + D-Fructose 6-phosphate (R00760, EC 2.7.1.4). Catalysed by fructokinase: NQZ71_00895, NQZ71_05690.
- D-Glucose => alpha-D-Glucose 6-phosphate. Protein N(pi)-phospho-L-histidine + D-Glucose <=> Protein histidine + alpha-D-Glucose 6-phosphate (R02738, EC 2.7.1.199). Catalysed by sugar PTS system EIIA component: NQZ71_22670, NQZ71_25880; maltose/glucose PTS system EIICB component: malX (NQZ71_03010), NQZ71_11210, NQZ71_24430; glucose PTS system EIICBA or EIICB component: ptsG (NQZ71_00360).

[Compounds on the reference map, across all species]
UDP-glucose; D-Glucose; UDP-N-acetyl-alpha-D-glucosamine; UDP-alpha-D-galactose; D-Fructose 6-phosphate; D-Fructose; GDP-mannose; D-Glucose 1-phosphate; CMP-N-acetylneuraminate; N-Acetyl-D-glucosamine; D-Mannose; UDP-glucuronate; D-Xylose; UDP-D-xylose; D-Glucuronate; UDP-N-acetyl-D-galactosamine; D-Arabinose; L-Arabinose; alpha-D-Glucose; N-Acetylneuraminate; D-Mannose 6-phosphate; GDP-L-fucose; D-Glucosamine; D-Galacturonate; D-Glucosamine 6-phosphate; N-Acetyl-D-glucosamine 6-phosphate; GDP-glucose; alpha-D-Galactose 1-phosphate; Chitin; ADP-glucose; CDP-glucose; UDP-D-galacturonate; D-Mannose 1-phosphate; N-Acetyl-D-mannosamine; alpha-D-Glucose 6-phosphate; Pectin; Chitosan; UDP-L-arabinose; GDP-D-mannuronate; alpha-D-Galactose; Ferricytochrome b5; Ferrocytochrome b5; L-Fucose; UDP-N-acetylmuramate; N-Acetyl-D-galactosamine; UDP-N-acetyl-D-mannosamine; CDP-4-dehydro-6-deoxy-D-glucose; GDP-4-dehydro-6-deoxy-D-mannose; UDP-apiose; Chitobiose; CDP-abequose; UDP-L-rhamnose; GDP-L-galactose; 1,4-beta-D-Xylan; Arabinan; N-Acetylmuramate; GDP-6-deoxy-D-talose; L-Fucose 1-phosphate; GDP-6-deoxy-D-mannose; N-Glycoloyl-neuraminate; CDP-3,6-dideoxy-D-glucose; CDP-3,6-dideoxy-D-mannose; CMP-N-glycoloylneuraminate; UDP-alpha-D-galactofuranose; beta-L-Arabinose 1-phosphate; 1-Phospho-alpha-D-galacturonate; UDP-4-dehydro-6-deoxy-D-glucose; N-Acetyl-D-mannosamine 6-phosphate; CDP-4-dehydro-3,6-dideoxy-D-glucose; N-Acetyl-alpha-D-glucosamine 1-phosphate; UDP-N-acetyl-2-amino-2-deoxy-D-glucuronate; UDP-2-acetamido-4-dehydro-2,6-dideoxyglucose; UDP-2-acetamido-4-amino-2,4,6-trideoxy-alpha-D-glucose; UDP-N-acetyl-3-(1-carboxyvinyl)-D-glucosamine; D-Glucuronate 1-phosphate; D-Glucosaminide; alpha-D-Glucosamine 1-phosphate; UDP-N-acetyl-D-mannosaminouronate; N-Acetylneuraminate 9-phosphate; D-Galactosamine 6-phosphate; UDP-6-sulfoquinovose; UDP-N-acetyl-D-galactosaminuronic acid; GDP-L-gulose; UDP-L-Ara4N; UDP-L-Ara4FN; UDP-L-Ara4O; Undecaprenyl phosphate alpha-L-Ara4FN; Undecaprenyl phosphate alpha-L-Ara4N; alpha-D-Arabinopyranose 1-phosphate; N-Acetylmuramic acid 6-phosphate; GDP-D-arabinopyranose; CDP-4-dehydro-3,6-dideoxy-D-glucose epimer; CDP-ascarylose; UDP-4-keto-rhamnose; N-Acetyl-alpha-D-galactosamine 1-phosphate; UDP-L-arabinofuranose; UDP-2,3-diacetamido-2,3-dideoxy-alpha-D-glucuronate; UDP-2,3-diacetamido-2,3-dideoxy-alpha-D-mannuronate; 1,6-Anhydro-N-acetyl-beta-muramate; UDP-2-acetamido-2,6-dideoxy-beta-L-arabino-hexos-4-ulose; UDP-4-amino-4,6-dideoxy-N-acetyl-beta-L-altrosamine; UDP-2,4-bis(acetamido)-2,4,6-trideoxy-beta-L-altropyranose; 2,4-Bis(acetamido)-2,4,6-trideoxy-beta-L-altropyranose; Pseudaminic acid; CMP-pseudaminic acid; UDP-N,N'-diacetylbacillosamine; UDP-2-acetamido-3-amino-2,3-dideoxy-alpha-D-glucuronate; UDP-2-acetamido-2-deoxy-alpha-D-ribo-hex-3-uluronate; N,N'-Diacetyllegionaminate; CMP-N,N'-diacetyllegionaminate; 2,4-Diacetamido-2,4,6-trideoxy-D-mannopyranose; GDP-4-amino-4,6-dideoxy-alpha-D-mannose; GDP-4-acetamido-4,6-dideoxy-alpha-D-mannose; 3-Deoxy-D-glycero-D-galacto-non-2-ulopyranosonate; N-Acetylmuramic acid alpha-1-phosphate; 3-Deoxy-D-glycero-D-galacto-non-2-ulopyranosonate 9-phosphate; CMP-3-deoxy-D-glycero-D-galacto-non-2-ulopyranosonate; alpha-D-Galactosamine 1-phosphate

[Modules complete in this genome]
- UDP-Glc biosynthesis, Glc => UDP-Glc (M00549)
- UDP-Gal biosynthesis, Gal => UDP-Gal (M00554)
- UDP-GlcNAc biosynthesis, prokaryotes, Fru-6P => UDP-GlcNAc (M00909)
- UDP-MurNAc biosynthesis, Fru-6P => UDP-MurNAc (M00995)
- UDP-GlcA/GalA biosynthesis, UDP-Glc => UDP-GlcA => UDP-GalA (M00999)

[Related pathways]
- Glycolysis / Gluconeogenesis; Pentose and glucuronate interconversions; Fructose and mannose metabolism; Galactose metabolism; Ascorbate and aldarate metabolism; Starch and sucrose metabolism; Polyketide sugar unit biosynthesis; Peptidoglycan biosynthesis
